Pathway: Polyketide sugar unit biosynthesis - Corynebacterium pelargi
KEGG pathway cpeg00523
Organism: Corynebacterium pelargi (Prokaryotes > Bacteria > Actinomycetota > Corynebacterium)
Projected from a reference pathway through KEGG orthologs, so not all of it need apply to this organism.
Class: Metabolism > Metabolism of terpenoids and polyketides

dTDP-L-Rha biosynthesis, Glc-1P => dTDP-L-Rha (module M00793, complete in this genome)
1) D-Glucose 1-phosphate => dTDP-glucose. dTTP + D-Glucose 1-phosphate <=> Diphosphate + dTDP-glucose (R02328, EC 2.7.7.24). Catalysed by glucose-1-phosphate thymidylyltransferase: rmlA (CPELA_10080).
2) dTDP-glucose => dTDP-4-oxo-6-deoxy-D-glucose. dTDP-glucose <=> dTDP-4-oxo-6-deoxy-D-glucose + H2O (R06513, EC 4.2.1.46). Catalysed by dTDP-glucose 4,6-dehydratase: rmlB (CPELA_10070).
3) dTDP-4-oxo-6-deoxy-D-glucose <=> dTDP-4-dehydro-beta-L-rhamnose (R06514, EC 5.1.3.13). Catalysed by dTDP-4-dehydrorhamnose 3,5-epimerase/reductase: rfbC (CPELA_10075).
4) dTDP-4-dehydro-beta-L-rhamnose => dTDP-L-rhamnose. dTDP-L-rhamnose + NADP+ <=> dTDP-4-dehydro-beta-L-rhamnose + NADPH + H+ (R02777, EC 1.1.1.133). Catalysed by dTDP-4-dehydrorhamnose 3,5-epimerase/reductase: rfbC.

Modules complete in this genome
- dTDP-L-Rha biosynthesis, Glc-1P => dTDP-L-Rha (M00793)
